Organism: Wenzhouxiangella marina KCTC 42284, genome GCF_001187785.1 (Gammaproteobacteria); 4 of 10 orthologous groups of one pathway present.

- ThrA, Homoserine dehydrogenase (COG0460; EC 1.1.1.3): WM2015_RS09065 (WP_082169601.1, 353 aa), WM2015_RS10575 (WP_049726015.1, 821 aa)
  (1) L-homoserine + NAD(+) = L-aspartate 4-semialdehyde + NADH + H(+). (2) L-homoserine + NADP(+) = L-aspartate 4-semialdehyde + NADPH + H(+)
- MetC, Cystathionine gamma-synthase (COG0626; EC 2.5.1.48): WM2015_RS00125 (WP_049724136.1, 380 aa), WM2015_RS07110 (WP_049725393.1, 399 aa), WM2015_RS09070 (WP_049725736.1, 396 aa), WM2015_RS12200 (WP_049726305.1, 383 aa)
  O-succinyl-L-homoserine + L-cysteine = L,L-cystathionine + succinate + H(+)
- MET2, Homoserine O-acetyltransferase (COG2021; EC 2.3.1.31): WM2015_RS06430 (WP_049725272.1, 361 aa), WM2015_RS09075 (WP_245609835.1, 266 aa)
  L-homoserine + acetyl-CoA = O-acetyl-L-homoserine + CoA
- MetK, S-adenosylmethionine synthetase (COG0192; EC 2.5.1.6): WM2015_RS01945 (WP_049724455.1, 405 aa)
  L-methionine + ATP + H2O = S-adenosyl-L-methionine + phosphate + diphosphate
Not found in this genome: MetA (COG1897), MET17 (COG2873), MetE (COG0620), MetH1 (COG0646), MetH2 (COG1410), MetK2 (COG1812)

Pathway or system: Methionine biosynthesis.
